Organism: Capsicum annuum
Source: MapMan bin assignment (PLAZA 5.0)

Genes assigned to this bin (1):
- CAN.G1158.2

MapMan bin: Protein modification > phosphorylation > protein aspartate phosphatase superfamily > FCP phosphatase families > subcluster E phosphatase
Identifier: 18.4.26.1.3
Parent bin: Protein modification > phosphorylation > protein aspartate phosphatase superfamily > FCP phosphatase families
